Organism: Oryza sativa Japonica Group
Source: MapMan bin assignment (MapMan store resource 541)

Genes assigned to this bin (5):
LOC4349620, LOC4335220, LOC4351339, LOC4339128, LOC4338389

MapMan bin: Cytoskeleton organisation > microfilament network > myosin microfilament-based motor protein activities > myosin adaptor protein (MadA)
Identifier: 20.2.4.4
Parent bin: Cytoskeleton organisation > microfilament network > myosin microfilament-based motor protein activities
